GDP-alpha-D-mannose biosynthesis in Rhododendron williamsianum

Class: Nucleotide-sugar biosynthesis. Proteins placed by automatic annotation (unreviewed entries).

Sub-pathway: alpha-D-mannose 1-phosphate from D-fructose 6-phosphate
Step 1 of 2: mannose-6-phosphate isomerase (EC 5.3.1.8). Genes: C3L33_18646 (A0A6A4L3L2), C3L33_01394 (A0A6A4MJN4)
  D-mannose 6-phosphate = D-fructose 6-phosphate [RHEA:12356]
Step 2 of 2: phosphomannomutase (EC 5.4.2.8). Genes: C3L33_08001 (A0A6A4LQG1), C3L33_08003 (A0A6A4LXK3), C3L33_08002 (A0A6A4M0J9)
  alpha-D-mannose 1-phosphate = D-mannose 6-phosphate [RHEA:11140]

Not placed at a step:
Other members. Genes: C3L33_16663 (A0A6A4L5B6), C3L33_02830 (A0A6A4M1J8)
